# Vesicle trafficking > exocytic trafficking > exocytosis regulation > Exocyst-associated SCD complex > component SCD2

Organism: Oryza sativa Japonica Group
Source: MapMan bin assignment (MapMan store resource 541)

Genes assigned to this bin (3):
- LOC4350603 (coiled-coil domain-containing protein SCD2)
- LOC4326960 (coiled-coil domain-containing protein SCD2)
- LOC4337810 (coiled-coil domain-containing protein SCD2)

Identifier: 22.4.2.1.2
Parent bin: Vesicle trafficking > exocytic trafficking > exocytosis regulation > Exocyst-associated SCD complex
